MapMan bin: Lipid metabolism > sphingolipid biosynthesis > sphingosine transfer protein
Species: Lactuca sativa
Database: MapMan bin assignment (PLAZA 5.0)
Identifier: 5.4.7
Parent bin: Lipid metabolism > sphingolipid biosynthesis

Genes assigned to this bin (5):
- Lsat_1_v5_gn_3_59640
- Lsat_1_v5_gn_4_12600
- Lsat_1_v5_gn_4_18440
- Lsat_1_v5_gn_8_39160
- Lsat_1_v5_gn_9_80980
